One subsystem of EMBL GEMs Flaviramulus ichthyoenteri Th78, a genome-scale metabolic model of Flaviramulus ichthyoenteri Th78: 29 reactions and 16 genes.
The model file names no subsystems; reactions are grouped by the subsystem or pathway that their identifiers have in BiGG, VMH, KEGG or MetaCyc, so a group may be only a fragment of its pathway.

1. D-alanine-D-alanine dipeptidase, EC 3.4.13.22
   D-Alanyl-D-alanine + H2O → 2 D-Alanine  (cytosol)
   Genes: WP_034040638.1

2. L-alanyl-gamma-glutamate epimerase, EC 5.1.1.20
   L-alanine-D-glutamate ⇌ L-alanine-L-glutamate  (cytosol)
   Genes: WP_034042509.1

3. L-alanyl-gamma-L-glutamate peptidase, EC 3.4.13.18
   L-alanine-L-glutamate + H2O → L-Alanine + L-Glutamate  (cytosol)
   Genes: WP_034044125.1

4. Murein D,D-endopeptidase (murein5px4p) (periplasm)
   H2O + Two disacharide linked murein units, pentapeptide crosslinked tetrapeptide (A2pm->D-ala) (middle of chain) → Two linked disacharide pentapeptide and tetrapeptide murein units (uncrosslinked, middle of chain)  (periplasm)
   Genes: WP_034042516.1

5. Murein D,D-endopeptidase (murein4px4px4p) (periplasm)
   H2O + Three disacharide linked murein units (tetrapeptide crosslinked tetrapeptide (A2pm->D-ala) & tetrapeptide corsslinked tetrapeptide (A2pm->D-ala)) (middle of chain) → Three disacharide linked murein units (tetrapeptide crosslinked tetrapeptide (A2pm->D-ala), one uncrosslinked tetrapaptide) (middle of chain)  (periplasm)
   Genes: WP_034042516.1

6. Murein lytic transglycosylase (murein4px4p4p) (periplasm)
   Three disacharide linked murein units (tetrapeptide crosslinked tetrapeptide (A2pm->D-ala), one uncrosslinked tetrapaptide) (middle of chain) → N-Acetyl-D-glucosamine(anhydrous)N-Acetylmuramyl-tetrapeptide + Two disacharide linked murein units, tetrapeptide corsslinked tetrapeptide (A2pm->D-ala) (middle of chain)  (periplasm)
   Genes: WP_034042378.1

7. GlcNAc-anhMurNAc tetrapeptide transport in via proton symport (periplasm)
   N-Acetyl-D-glucosamine(anhydrous)N-Acetylmuramyl-tetrapeptide [periplasm] + H+ [periplasm] → N-Acetyl-D-glucosamine(anhydrous)N-Acetylmuramyl-tetrapeptide [cytosol] + H+ [cytosol]

8. N-Acetyl-D-glucosamine(anhydrous)N-Acetylmuramyl-tetrapeptide amidase
   N-Acetyl-D-glucosamine(anhydrous)N-Acetylmuramyl-tetrapeptide + H2O → L-alanine-D-glutamate-meso-2,6-diaminoheptanedioate-D-alanine + N-Acetyl-D-glucosamine(anhydrous)N-Acetylmuramic acid  (cytosol)
   Genes: WP_034044647.1

9. Tetrapeptide L,D-carboxypeptidase
   L-alanine-D-glutamate-meso-2,6-diaminoheptanedioate-D-alanine + H2O → L-alanine-D-glutamate-meso-2,6-diaminoheptanedioate + D-Alanine  (cytosol)
   Genes: WP_052143689.1

10. UDP-N-acetylmuramate:L-alanyl-gamma-D-glutamyl-meso-diaminopimelate ligase
   L-alanine-D-glutamate-meso-2,6-diaminoheptanedioate + ATP + UDP-N-acetylmuramate → ADP + H+ + Phosphate + UDP-N-acetylmuramoyl-L-alanyl-D-gamma-glutamyl-meso-2,6-diaminopimelate  (cytosol)
   Genes: WP_034043446.1

11. UDP-N-acetylmuramate:L-alanyl-gamma-D-glutamyl-meso-diaminopimelate-D-alanine ligase
   L-alanine-D-glutamate-meso-2,6-diaminoheptanedioate-D-alanine + ATP + UDP-N-acetylmuramate → ADP + H+ + Phosphate + UDP-N-acetylmuramoyl-L-alanyl-D-gamma-glutamyl-meso-2,6-diaminopimelate-D-alanine  (cytosol)
   Genes: WP_034043446.1

12. UDP-N-acetylmuramoyl-L-alanyl-D-gamma-glutamyl-meso-2,6-diaminopimelate-D-alanine L,D-carboxypeptidase
   H2O + UDP-N-acetylmuramoyl-L-alanyl-D-gamma-glutamyl-meso-2,6-diaminopimelate-D-alanine → D-Alanine + UDP-N-acetylmuramoyl-L-alanyl-D-gamma-glutamyl-meso-2,6-diaminopimelate  (cytosol)
   Genes: WP_052143689.1

13. N-Acetyl-D-glucosamine(anhydrous)N-Acetylmuramyl beta -1,4-N-acetylglucosaminidase
   N-Acetyl-D-glucosamine(anhydrous)N-Acetylmuramic acid + H2O → N-Acetyl-D-glucosamine + 1,6-anhydrous-N-Acetylmuramate  (cytosol)
   Genes: WP_034044658.1

14. N-acetylglucosamine kinase, EC 2.7.1.59
   N-Acetyl-D-glucosamine + ATP → N-Acetyl-D-glucosamine 6-phosphate + ADP + H+  (cytosol)

15. 1,6-anhydrous-N-Acetylmuramate kinase
   1,6-anhydrous-N-Acetylmuramate + ATP + H2O → N-acetylmuramate 6-phosphate + ADP + H+  (cytosol)
   Genes: WP_034041574.1

16. N-Acetyl-D-glucosamine(anhydrous)N-Acetylmuramyl-tetrapeptide L,D-carboxypeptidase
   N-Acetyl-D-glucosamine(anhydrous)N-Acetylmuramyl-tetrapeptide + H2O → D-Alanine + N-Acetyl-D-glucosamine(anhydrous)N-Acetylmuramyl-tripeptide  (cytosol)
   Genes: WP_052143689.1

17. N-Acetyl-D-glucosamine(anhydrous)N-Acetylmuramyl-tripeptide amidase
   N-Acetyl-D-glucosamine(anhydrous)N-Acetylmuramyl-tripeptide + H2O → L-alanine-D-glutamate-meso-2,6-diaminoheptanedioate + N-Acetyl-D-glucosamine(anhydrous)N-Acetylmuramic acid  (cytosol)
   Genes: WP_034044647.1

18. N-Acetyl-D-glucosamine(anhydrous)N-Acetylmuramyl-tripeptide beta -1,4-N-acetylglucosaminidase
   N-Acetyl-D-glucosamine(anhydrous)N-Acetylmuramyl-tripeptide + H2O → N-Acetyl-D-glucosamine + 1,6-anhydrous-N-Acetylmuramyl-tripeptide  (cytosol)
   Genes: WP_034044658.1

19. Anhydrous-N-Acetylmuramyl-tripeptide amidase
   1,6-anhydrous-N-Acetylmuramyl-tripeptide + H2O → L-alanine-D-glutamate-meso-2,6-diaminoheptanedioate + 1,6-anhydrous-N-Acetylmuramate  (cytosol)
   Genes: WP_034044647.1

20. N-Acetyl-D-glucosamine(anhydrous)N-Acetylmuramyl-tetrapeptide beta -1,4-N-acetylglucosaminidase
   N-Acetyl-D-glucosamine(anhydrous)N-Acetylmuramyl-tetrapeptide + H2O → N-Acetyl-D-glucosamine + 1,6-anhydrous-N-Acetylmuramyl-tetrapeptide  (cytosol)
   Genes: WP_034044658.1

21. Anhydrous-N-Acetylmuramyl-tetrapeptide amidase
   1,6-anhydrous-N-Acetylmuramyl-tetrapeptide + H2O → L-alanine-D-glutamate-meso-2,6-diaminoheptanedioate-D-alanine + 1,6-anhydrous-N-Acetylmuramate  (cytosol)
   Genes: WP_034044647.1

22. Anhydrous-N-Acetylmuramyl-tetrapeptide L,D-carboxypeptidase
   1,6-anhydrous-N-Acetylmuramyl-tetrapeptide + H2O → D-Alanine + 1,6-anhydrous-N-Acetylmuramyl-tripeptide  (cytosol)
   Genes: WP_052143689.1

23. Murein D,D-endopeptidase (murein4px4p) (periplasm)
   H2O + Two disacharide linked murein units, tetrapeptide corsslinked tetrapeptide (A2pm->D-ala) (middle of chain) → Two linked disacharide tetrapeptide murein units (uncrosslinked, middle of chain)  (periplasm)
   Genes: WP_034042516.1

24. Murein lytic transglycosylase (murein4p4p) (periplasm)
   Two linked disacharide tetrapeptide murein units (uncrosslinked, middle of chain) → 2 N-Acetyl-D-glucosamine(anhydrous)N-Acetylmuramyl-tetrapeptide  (periplasm)
   Genes: WP_034042378.1

25. Murein L,D-endopeptidase (murein3px3p) (periplasm)
   H2O + Two disacharide linked murein units, tripeptide crosslinked tripeptide (A2pm->A2pm) (middle of chain) → Two linked disacharide tripeptide murein units (uncrosslinked, middle of chain)  (periplasm)
   Genes: WP_034041247.1 or WP_034042277.1 or WP_034042375.1 or WP_034044495.1 or WP_034044870.1 or WP_034045295.1

26. Murein lytic transglycosylase (murein3p3p) (periplasm)
   Two linked disacharide tripeptide murein units (uncrosslinked, middle of chain) → 2 N-Acetyl-D-glucosamine(anhydrous)N-Acetylmuramyl-tripeptide  (periplasm)
   Genes: WP_034042378.1

27. GlcNAc-anhMurNAc tripeptide transport in via proton symport (periplasm)
   N-Acetyl-D-glucosamine(anhydrous)N-Acetylmuramyl-tripeptide [periplasm] + H+ [periplasm] → N-Acetyl-D-glucosamine(anhydrous)N-Acetylmuramyl-tripeptide [cytosol] + H+ [cytosol]

28. Murein L,D-endopeptidase (murein5px3p) (periplasm)
   H2O + Two disacharide linked murein units, pentapeptide corsslinked tripeptide (A2pm->A2pm) (middle of chain) → Two linked disacharide pentapeptide and tripeptide murein units (uncrosslinked, middle of chain)  (periplasm)
   Genes: WP_034041247.1 or WP_034042277.1 or WP_034042375.1 or WP_034044495.1 or WP_034044870.1 or WP_034045295.1

29. Murein lytic transglycosylase (murein4p3p) (periplasm)
   Two linked disacharide tetrapeptide and tripeptide murein units (uncrosslinked, middle of chain) → N-Acetyl-D-glucosamine(anhydrous)N-Acetylmuramyl-tripeptide + N-Acetyl-D-glucosamine(anhydrous)N-Acetylmuramyl-tetrapeptide  (periplasm)
   Genes: WP_034042378.1

Subsystem: Murein Recycling